One subsystem of ecModel_batch_improved (Yeast-Species-GEMs, ec_Kluyveromyces_lactis_GEM), a genome-scale metabolic model of Kluyveromyces lactis: 8 reactions and 7 genes.

1. adenylate cyclase, EC 4.6.1.1
   ATP -> 3',5'-cyclic AMP + diphosphate  (cytoplasm)
   Genes: Q6CJV3_KLULA

2. nicotinamidase, EC 3.5.1.19
   H2O + nicotinamide -> ammonium + nicotinate  (cytoplasm)
   Genes: Q6CJ16_KLULA

3. catalase (No1)
   2 hydrogen peroxide + 2.2222e-09 prot_Q6CQS8 -> 2 H2O + oxygen  (cytoplasm)
   Genes: Q6CQS8_KLULA

4. catalase (No1)
   2 hydrogen peroxide [peroxisome] + 2.2222e-09 prot_Q6CR58 [cytoplasm] -> 2 H2O [peroxisome] + oxygen [peroxisome]
   Genes: Q6CR58_KLULA

5. NAD nucleosidase nuclear (arm)
   H2O + NAD -> pmet_r_0767  (nucleus)
   Genes: SIR2_KLULA or Q6CQA7_KLULA or Q6CXM1_KLULA

6. NAD nucleosidase nuclear (No1)
   pmet_r_0767 [nucleus] + 2.0129e-05 prot_P33294 [cytoplasm] -> ADP-ribose [nucleus] + H+ [nucleus] + nicotinamide [nucleus]
   Genes: SIR2_KLULA

7. NAD nucleosidase nuclear (No2)
   pmet_r_0767 [nucleus] + 2.0129e-05 prot_Q6CQA7 [cytoplasm] -> ADP-ribose [nucleus] + H+ [nucleus] + nicotinamide [nucleus]
   Genes: Q6CQA7_KLULA

8. NAD nucleosidase nuclear (No3)
   pmet_r_0767 [nucleus] + 2.0129e-05 prot_Q6CXM1 [cytoplasm] -> ADP-ribose [nucleus] + H+ [nucleus] + nicotinamide [nucleus]
   Genes: Q6CXM1_KLULA

Genes: Q6CJV3_KLULA, Q6CJ16_KLULA, Q6CQS8_KLULA, Q6CR58_KLULA, SIR2_KLULA, Q6CQA7_KLULA, Q6CXM1_KLULA

Subsystem: Longevity regulating pathway - multiple species